Organism: Candidatus Brocadia sapporoensis. Proteins placed by automatic annotation (unreviewed entries).

Sub-pathway: L-histidine from 5-phospho-alpha-D-ribose 1-diphosphate
Step 1 of 9: ATP phosphoribosyltransferase (EC 2.4.2.17). Genes: hisG (BIY37_11025, A0A1V6LXV3)
  1-(5-phospho-beta-D-ribosyl)-ATP + diphosphate = 5-phospho-alpha-D-ribose 1-diphosphate + ATP [RHEA:18473]
Step 3 of 9: phosphoribosyl-AMP cyclohydrolase (EC 3.5.4.19). Genes: BIY37_11465 (A0A1V6LXM7)
  1-(5-phospho-beta-D-ribosyl)-5'-AMP + H2O = 1-(5-phospho-beta-D-ribosyl)-5-[(5-phospho-beta-D-ribosylamino)methylideneamino]imidazole-4-carboxamide [RHEA:20049]
Step 4 of 9: 1-(5-phosphoribosyl)-5-[(5-phosphoribosylamino)methylideneamino]imidazole-4-carboxamide isomerase (EC 5.3.1.16). Genes: hisA (BIY37_11095, A0A1V6LXX3)
  1-(5-phospho-beta-D-ribosyl)-5-[(5-phospho-beta-D-ribosylamino)methylideneamino]imidazole-4-carboxamide = 5-[(5-phospho-1-deoxy-D-ribulos-1-ylimino)methylamino]-1-(5-phospho-beta-D-ribosyl)imidazole-4-carboxamide [RHEA:15469]
Step 5 of 9: imidazole glycerol-phosphate synthase (EC 4.3.2.10). Genes: hisF (BIY37_03720, A0A1V6M1W6)
  5-[(5-phospho-1-deoxy-D-ribulos-1-ylimino)methylamino]-1-(5-phospho-beta-D-ribosyl)imidazole-4-carboxamide + L-glutamine = D-erythro-1-(imidazol-4-yl)glycerol 3-phosphate + 5-amino-1-(5-phospho-beta-D-ribosyl)imidazole-4-carboxamide + L-glutamate + H(+) [RHEA:24793]
Step 5 of 9: imidazole glycerol-phosphate synthase (EC 4.3.2.10); glutaminase (EC 3.5.1.2). Genes: hisH (BIY37_11090, A0A1V6LXT1)
  5-[(5-phospho-1-deoxy-D-ribulos-1-ylimino)methylamino]-1-(5-phospho-beta-D-ribosyl)imidazole-4-carboxamide + L-glutamine = D-erythro-1-(imidazol-4-yl)glycerol 3-phosphate + 5-amino-1-(5-phospho-beta-D-ribosyl)imidazole-4-carboxamide + L-glutamate + H(+) [RHEA:24793]
  L-glutamine + H2O = L-glutamate + NH4(+) [RHEA:15889]
Step 6 of 9: imidazoleglycerol-phosphate dehydratase (EC 4.2.1.19). Genes: hisB (BIY37_02150, A0A1V6M2K2)
  D-erythro-1-(imidazol-4-yl)glycerol 3-phosphate = 3-(imidazol-4-yl)-2-oxopropyl phosphate + H2O [RHEA:11040]
Step 7 of 9: histidinol-phosphate transaminase (EC 2.6.1.9). Genes: hisC (BIY37_02145, A0A1V6M2J3)
  L-histidinol phosphate + 2-oxoglutarate = 3-(imidazol-4-yl)-2-oxopropyl phosphate + L-glutamate [RHEA:23744]
Step 9 of 9: histidinol dehydrogenase (EC 1.1.1.23). Genes: hisD (BIY37_02140, A0A1V6M2K8)
  L-histidinol + 2 NAD(+) + H2O = L-histidine + 2 NADH + 3 H(+) [RHEA:20641]

Pathway: L-histidine biosynthesis (amino-acid biosynthesis) in Candidatus Brocadia sapporoensis.
